Heme biosynthesis in Limnospira indica PCC 8005

Genome GCF_000973065.1 (Cyanobacteriota); 11 of 14 orthologous groups present.

- GlnS, Glutamyl-tRNA synthetase (COG0008; EC 6.1.1.17): XZ46_RS08265 (WP_008049579.1, 480 aa)
- HemA, Glutamyl-tRNA reductase (COG0373; EC 1.2.1.70): XZ46_RS03400 (WP_006621557.1, 432 aa)
- HemL, Glutamate-1-semialdehyde aminotransferase (COG0001; EC 5.4.3.8): XZ46_RS10635 (WP_006669033.1, 432 aa)
- HemB, Delta-aminolevulinic acid dehydratase (porphobilinogen synthase) (COG0113; EC 4.2.1.24): XZ46_RS06075 (WP_006621019.1, 332 aa)
- HemC, Porphobilinogen deaminase (COG0181; EC 2.5.1.61): XZ46_RS20955 (WP_006623856.1, 322 aa)
- HemD, Uroporphyrinogen-III synthase (COG1587; EC 4.2.1.75): XZ46_RS20805 (WP_006669794.1, 511 aa)
- HemE, Uroporphyrinogen-III decarboxylase (COG0407; EC 4.1.1.37): XZ46_RS24710 (WP_006623080.1, 354 aa)
- HemF, Coproporphyrinogen III oxidase, oxygen-dependent (COG0408; EC 1.3.3.3): XZ46_RS07180 (WP_008049333.1, 347 aa)
- HemN, Coproporphyrinogen III oxidase, SAM-dependent (COG0635; EC 1.3.98.3): XZ46_RS02860 (WP_008056934.1, 435 aa), XZ46_RS34760 (WP_008054579.1, 203 aa)
- HemY, Protoporphyrinogen IX oxidase (COG1232; EC 1.3.3.4): XZ46_RS00630 (WP_006622155.1, 484 aa), XZ46_RS09455 (WP_008050057.1, 621 aa)
- HemH, Protoheme ferro-lyase (ferrochelatase) (COG0276; EC 4.99.1.1): XZ46_RS12520 (WP_008050871.1, 396 aa), XZ46_RS21135 (WP_006668453.1, 387 aa)
Not found in this genome: FldA (COG0716), HemJ (COG1981), CysG2 (COG1648)
